A KEGG organism pathway
Organism: Vibrio parahaemolyticus UCM-V493 (Prokaryotes > Bacteria > other Gammaproteobacteria > Vibrio)
Projected from a reference pathway through KEGG orthologs, so not all of it need apply to this organism.

[Interactions and regulation (reference wiring, genes placed by orthology)]
VPUCM_2433 [ptsI] activates VPUCM_2432 [ptsH] by phosphorylation.
VPUCM_2432 [ptsH] activates the complex of VPUCM_2434 [crr] + VPUCM_2117 [ptsG]/VPUCM_21488 [ptsG], VPUCM_2393 [nagE], VPUCM_2434 [crr], the complex of VPUCM_2512 [treB] + VPUCM_2434 [crr], the complex of VPUCM_21548 [murP] + VPUCM_2434 [crr], the complex of VPUCM_2720 [celB] + VPUCM_2721 [celA] + VPUCM_2719 [celC], VPUCM_21139 [cmtB]/VPUCM_0390 [mtlA]/VPUCM_21138 [mtlA] and the complex of VPUCM_20222 [ulaA] + VPUCM_20224 [ulaC] + VPUCM_20223 [ulaB] by phosphorylation.
The complex of VPUCM_2434 [crr] + VPUCM_2117 [ptsG]/VPUCM_21488 [ptsG] is linked to D-Glucose 6-phosphate (relation type not given).
VPUCM_2393 [nagE] is linked to N-Acetyl-D-glucosamine 6-phosphate (relation type not given).
VPUCM_2434 [crr] is linked to Maltose 6'-phosphate/D-Glucose 6-phosphate (relation type not given).
VPUCM_2434 [crr] is linked to Arbutin 6-phosphate/Salicin 6-phosphate/6-Phospho-beta-D-glucosyl-(1,4)-D-glucose (relation type not given).
The complex of VPUCM_21548 [murP] + VPUCM_2434 [crr] is linked to N-Acetylmuramic acid 6-phosphate (relation type not given).
The complex of VPUCM_2512 [treB] + VPUCM_2434 [crr] is linked to alpha,alpha'-Trehalose 6-phosphate (relation type not given).
VPUCM_21139 [cmtB]/VPUCM_0390 [mtlA]/VPUCM_21138 [mtlA] is linked to D-Mannitol 1-phosphate (relation type not given).
The complex of VPUCM_20222 [ulaA] + VPUCM_20224 [ulaC] + VPUCM_20223 [ulaB] is linked to L-Ascorbate 6-phosphate (relation type not given).
The complex of VPUCM_2720 [celB] + VPUCM_2721 [celA] + VPUCM_2719 [celC] is linked to N,N'-Diacetylchitobiose 6'-phosphate/6-Phospho-beta-D-glucosyl-(1,4)-D-glucose (relation type not given).
VPUCM_2433 [ptsI] activates VPUCM_20716 [fruB]/VPUCM_0386 [fruB]/VPUCM_2432 [ptsH] by phosphorylation.
VPUCM_20716 [fruB]/VPUCM_0386 [fruB]/VPUCM_2432 [ptsH] activates VPUCM_20714 [fruA]/VPUCM_21255 [fruAb]/VPUCM_20287 [fruB] by phosphorylation.
D-Glucose is linked to the complex of VPUCM_2434 [crr] + VPUCM_2117 [ptsG]/VPUCM_21488 [ptsG] (relation type not given).
VPUCM_20715 [fruK] is linked to beta-D-Fructose 1,6-bisphosphate (relation type not given).
N-Acetyl-D-glucosamine is linked to VPUCM_2393 [nagE] (relation type not given).
Maltose/D-Glucose is linked to VPUCM_2434 [crr] (relation type not given).
VPUCM_0511 [ptsP] activates VPUCM_2774 [ptsO] by phosphorylation.
VPUCM_2774 [ptsO] activates VPUCM_21256 [ptsN]/VPUCM_2772 [ptsN] by phosphorylation.
Arbutin/Salicin/Cellobiose is linked to VPUCM_2434 [crr] (relation type not given).
Nitrogen is linked to VPUCM_21256 [ptsN]/VPUCM_2772 [ptsN] (relation type not given).
alpha,alpha-Trehalose is linked to the complex of VPUCM_2512 [treB] + VPUCM_2434 [crr] (relation type not given).
N-Acetylmuramate is linked to the complex of VPUCM_21548 [murP] + VPUCM_2434 [crr] (relation type not given).
Mannitol is linked to VPUCM_21139 [cmtB]/VPUCM_0390 [mtlA]/VPUCM_21138 [mtlA] (relation type not given).
Ascorbate is linked to the complex of VPUCM_20222 [ulaA] + VPUCM_20224 [ulaC] + VPUCM_20223 [ulaB] (relation type not given).
Cellobiose/Chitobiose is linked to the complex of VPUCM_2720 [celB] + VPUCM_2721 [celA] + VPUCM_2719 [celC] (relation type not given).

[Genes]
VPUCM_2433: Phosphoenolpyruvate-protein phosphotransferase of PTS system [K08483; EC 2.7.3.9]
VPUCM_2432: Phosphotransferase system, phosphocarrier protein HPr [K02784]
VPUCM_2434: PTS system, glucose-specific IIA component [K02777; EC 2.7.1.-]
VPUCM_2117: PTS system, glucose-specific IIB component [K02779; EC 2.7.1.199]
VPUCM_21488: PTS system, glucose-specific IIB component [K02779; EC 2.7.1.199]
VPUCM_2393: PTS system, N-acetylglucosamine-specific IIB component [K02804; EC 2.7.1.193]
VPUCM_2512: PTS system, trehalose-specific IIB component [K02819; EC 2.7.1.201]
VPUCM_21548: PTS system, N-acetylmuramic acid-specific IIB component [K11192; EC 2.7.1.192]
VPUCM_21139: PTS system, IIA component [K02798; EC 2.7.1.197]
VPUCM_0390: PTS system, mannitol-specific IIC component [K02800; EC 2.7.1.197]
VPUCM_21138: PTS system, mannitol-specific IIB component [K02800; EC 2.7.1.197]
VPUCM_2719: PTS system, cellobiose-specific IIA component [K02759; EC 2.7.1.196, 2.7.1.205]
VPUCM_2721: PTS system, cellobiose-specific IIB component [K02760; EC 2.7.1.196, 2.7.1.205]
VPUCM_2720: PTS system, cellobiose-specific IIC component [K02761]
VPUCM_20224: Ascorbate-specific PTS system, EIIA component [K02821; EC 2.7.1.194]
VPUCM_20223: Putative sugar phosphotransferase component II B [K02822; EC 2.7.1.194]
VPUCM_20222: Putative integral membrane protein [K03475]
VPUCM_20716: Fructose-specific phosphocarrier protein HPr [K11183; EC 2.7.1.202]
VPUCM_0386: Phosphoenolpyruvate-dihydroxyacetone phosphotransferase, subunit DhaM [K23993; EC 2.7.3.9, 2.7.1.202]
VPUCM_20714: PTS system, fructose-specific IIB component [K02770; EC 2.7.1.202]
VPUCM_21255: PTS system, fructose-specific IIB component [K02769; EC 2.7.1.202]
VPUCM_20287: Phosphotransferase system mannitol/fructose-specific IIA domain protein [K02768; EC 2.7.1.202]
VPUCM_20715: 1-phosphofructokinase [K00882; EC 2.7.1.56]
VPUCM_0511: Phosphocarrier protein kinase/phosphorylase, nitrogen regulation associated [K08484; EC 2.7.3.9]
VPUCM_2774: Phosphocarrier protein, nitrogen regulation associated [K08485]
VPUCM_21256: Putative PTS system, nitrogen regulatory IIA component [K02806; EC 2.7.1.-]
VPUCM_2772: PTS IIA-like nitrogen-regulatory protein PtsN [K02806; EC 2.7.1.-]

Name of this pathway: Phosphotransferase system (PTS) - Vibrio parahaemolyticus UCM-V493
KEGG pathway vph02060
Class: Environmental Information Processing > Membrane transport

The phosphoenolpyruvate (PEP)-dependent phosphotransferase system (PTS) is a major mechanism used by bacteria for uptake of carbohydrates, particularly hexoses, hexitols, and disaccharides, where the source of energy is from PEP. The PTS consists of two general components, enzyme I (EI) and histidine phosphocarrier protein (HPr), and of membrane-bound sugar specific permeases (enzymes II). Each enzyme II (EII) complex consists of one or two hydrophobic integral membrane domains (domains C and D) and two hydrophilic domains (domains A and B). EII complexes may exist as distinct proteins or as a single multidomain protein. The PTS catalyzes the uptake of carbohydrates and their conversion into their respective phosphoesters during transport. There are four successive phosphoryl transfers in the PTS. Initial autophosphorylation of EI, using PEP as a substrate, is followed by transfer of the phosphoryl group from EI to HPr. EIIA catalyzes the self-phosphoryl transfer from HPr after which the phosphoryl group is transferred to histidine or cysteine residues of EIIB. The sugar is transported through the membrane-bound EIIC and is phosphorylated by the appropriate sugar-specific EIIB.
